A KEGG organism pathway
Organism: Aminipila butyrica (Prokaryotes > Bacteria > Clostridia > Aminipila)
The steps and any description are KEGG's general ones. This genome's genes are matched to them by orthology.

## Reaction sequence 1 (genes listed for only part of it)
1. beta-D-Glucose 6-phosphate => D-Glucono-1,5-lactone 6-phosphate. Reaction R02736 or R10907. No gene is listed for this step.
2. D-Glucono-1,5-lactone 6-phosphate => 6-Phospho-D-gluconate. Reaction R02035. No gene is listed for this step.
3. 6-Phospho-D-gluconate => D-Ribulose 5-phosphate. Reaction R01528 or R10221. No gene is listed for this step.
4. D-Ribulose 5-phosphate <=> D-Xylulose 5-phosphate (R01529, EC 5.1.3.1). Catalysed by ribulose-phosphate 3-epimerase: Ami103574_11740.
5. From the product of step 3: D-Ribulose 5-phosphate <=> D-Ribose 5-phosphate. D-Ribose 5-phosphate <=> D-Ribulose 5-phosphate (R01056, EC 5.3.1.6). Catalysed by ribose 5-phosphate isomerase B: rpiB (Ami103574_02195).
6. D-Ribose 5-phosphate + D-Xylulose 5-phosphate <=> Sedoheptulose 7-phosphate + D-Glyceraldehyde 3-phosphate. Sedoheptulose 7-phosphate + D-Glyceraldehyde 3-phosphate <=> D-Ribose 5-phosphate + D-Xylulose 5-phosphate (R01641, EC 2.2.1.1). Catalysed by transketolase: Ami103574_07305, Ami103574_07310.
7. Sedoheptulose 7-phosphate + D-Glyceraldehyde 3-phosphate <=> D-Erythrose 4-phosphate + D-Fructose 6-phosphate. Reaction R08575. No gene is listed for this step.
8. D-Erythrose 4-phosphate + D-Xylulose 5-phosphate <=> D-Fructose 6-phosphate + D-Glyceraldehyde 3-phosphate. D-Fructose 6-phosphate + D-Glyceraldehyde 3-phosphate <=> D-Erythrose 4-phosphate + D-Xylulose 5-phosphate (R01067, EC 2.2.1.1). Catalysed by transketolase: Ami103574_07305, Ami103574_07310.
9. D-Fructose 6-phosphate <=> alpha-D-Glucose 6-phosphate. alpha-D-Glucose 6-phosphate <=> D-Fructose 6-phosphate (R13199, EC 5.3.1.9). Catalysed by glucose-6-phosphate isomerase: Ami103574_02140, Ami103574_07195.
10. alpha-D-Glucose 6-phosphate <=> beta-D-Glucose 6-phosphate (R02739, EC 5.3.1.9). Catalysed by glucose-6-phosphate isomerase: Ami103574_02140, Ami103574_07195.

## Reaction sequence 2 (genes listed for only part of it)
1. D-Ribulose 5-phosphate + Formaldehyde <=> D-arabino-Hex-3-ulose 6-phosphate. Reaction R05338. No gene is listed for this step.
2. D-arabino-Hex-3-ulose 6-phosphate <=> D-Fructose 6-phosphate. Reaction R05339. No gene is listed for this step.
3. D-Fructose 6-phosphate => D-Fructose 1,6-bisphosphate. ATP + D-Fructose 6-phosphate <=> ADP + D-Fructose 1,6-bisphosphate (R00756, EC 2.7.1.11). Catalysed by 6-phosphofructokinase 1: pfkA (Ami103574_12315).
4. D-Fructose 1,6-bisphosphate <=> D-Glyceraldehyde 3-phosphate. D-Fructose 1,6-bisphosphate <=> Glycerone phosphate + D-Glyceraldehyde 3-phosphate (R01068, EC 4.1.2.13). Catalysed by fructose-bisphosphate aldolase, class II: fba (Ami103574_13190).

## Further reactions
D-Ribose 5-phosphate <=> 5-Phospho-alpha-D-ribose 1-diphosphate. ATP + D-Ribose 5-phosphate <=> AMP + 5-Phospho-alpha-D-ribose 1-diphosphate (R01049, EC 2.7.6.1). Catalysed by ribose-phosphate pyrophosphokinase: Ami103574_09935.
D-Fructose 1,6-bisphosphate => D-Fructose 6-phosphate. D-Fructose 1,6-bisphosphate + H2O <=> D-Fructose 6-phosphate + Orthophosphate (R00762, EC 3.1.3.11). Catalysed by fructose-1,6-bisphosphatase III: Ami103574_04045.
alpha-D-Glucose 6-phosphate <=> beta-D-Fructose 6-phosphate (R02740, EC 5.3.1.9). Catalysed by glucose-6-phosphate isomerase: Ami103574_02140, Ami103574_07195.
D-Ribose <=> D-Ribose 5-phosphate. ATP + D-Ribose <=> ADP + D-Ribose 5-phosphate (R01051, EC 2.7.1.15). Catalysed by ribokinase: Ami103574_01095.
alpha-D-Ribose 1-phosphate <=> D-Ribose 5-phosphate (R01057, EC 5.4.2.2, 5.4.2.7). Catalysed by phosphoglucomutase: Ami103574_01860; phosphopentomutase: Ami103574_11065.
2-Deoxy-D-ribose 1-phosphate <=> 2-Deoxy-D-ribose 5-phosphate (R02749, EC 5.4.2.7). Catalysed by phosphopentomutase: Ami103574_11065.
2-Deoxy-D-ribose 5-phosphate <=> D-Glyceraldehyde 3-phosphate. 2-Deoxy-D-ribose 5-phosphate <=> D-Glyceraldehyde 3-phosphate + Acetaldehyde (R01066, EC 4.1.2.4). Catalysed by deoxyribose-phosphate aldolase: deoC (Ami103574_12770).
Deoxyribose <=> 2-Deoxy-D-ribose 5-phosphate. 2-Deoxy-D-ribose 5-phosphate + ADP <=> Deoxyribose + ATP (R02750, EC 2.7.1.15). Catalysed by ribokinase: Ami103574_01095.

This pathway is Pentose phosphate pathway - Aminipila butyrica.
KEGG pathway abut00030
Class: Metabolism > Carbohydrate metabolism

The pentose phosphate pathway is a process of glucose turnover that produces NADPH as reducing equivalents and pentoses as essential parts of nucleotides. There are two different phases in the pathway. One is irreversible oxidative phase in which glucose-6P is converted to ribulose-5P by oxidative decarboxylation, and NADPH is generated. The other is reversible non-oxidative phase in which phosphorylated sugars are interconverted to generate xylulose-5P, ribulose-5P, and ribose-5P. Phosphoribosyl pyrophosphate (PRPP) formed from ribose-5P is an activated compound used in the biosynthesis of histidine and purine/pyrimidine nucleotides. This pathway map also shows the Entner-Doudoroff pathway where 6-P-gluconate is dehydrated and then cleaved into pyruvate and glyceraldehyde-3P.

## Modules complete in this genome
PRPP biosynthesis, ribose-5P => PRPP (M00005)
